FAD biosynthesis in Blastomonas natatoria

Class: Cofactor biosynthesis. Proteins placed by automatic annotation (unreviewed entries).

Sub-pathway: FAD from FMN
Step 1 of 1: FAD synthase (EC 2.7.7.2); riboflavin kinase (EC 2.7.1.26). Genes: C7451_11383 (A0A2V3UTW2)
  FMN + ATP + H(+) = FAD + diphosphate [RHEA:17237]
  riboflavin + ATP = FMN + ADP + H(+) [RHEA:14357]
